Organism: Lactuca sativa
Source: MapMan bin assignment (PLAZA 5.0)

Genes assigned to this bin (1):
- Lsat_1_v5_gn_1_58860

MapMan bin: Vesicle trafficking > Golgi-ER retrograde trafficking > vesicle tethering > COG tethering complex > component COG1
Identifier: 22.2.3.1.1
Parent bin: Vesicle trafficking > Golgi-ER retrograde trafficking > vesicle tethering > COG tethering complex
